Fatty acid biosynthesis in Absidia glauca

Class: Lipid metabolism. Proteins placed by automatic annotation (unreviewed entries).

Member: very-long-chain (3R)-3-hydroxyacyl-CoA dehydratase (EC 4.2.1.134). Genes: ABSGL_09730.1 scaffold 11617 (A0A163JVX9), ABSGL_14858.1 scaffold 14966 (A0A168SYW1)
  a very-long-chain (3R)-3-hydroxyacyl-CoA = a very-long-chain (2E)-enoyl-CoA + H2O [RHEA:45812]
Member: very-long-chain 3-oxoacyl-CoA reductase (EC 1.1.1.330). Genes: ABSGL_00036.1 scaffold 129 (A0A163IPU8)
  a very-long-chain (3R)-3-hydroxyacyl-CoA + NADP(+) = a very-long-chain 3-oxoacyl-CoA + NADPH + H(+) [RHEA:48680]
Other members. Genes: ABSGL_02650.1 scaffold 3684 (A0A168LNP2)
